EMBL GEMs Nocardia arizonensis W9405: Sterol Biosynthesis
Organism: Nocardia arizonensis W9405
6 reactions and 3 genes.
The model file names no subsystems; reactions are grouped by the subsystem or pathway that their identifiers have in BiGG, VMH, KEGG or MetaCyc, so a group may be only a fragment of its pathway.

reaction | equation | compartment | EC | gene rule | PMID
MEVK1: Mevalonate kinase  atp | ATP + R Mevalonate → ADP + H+ + R 5 Phosphomevalonate | cytosol | 2.7.1.36 | WP_054815191.1 | -
PMEVK: Phosphomevalonate kinase | ATP + R 5 Phosphomevalonate → ADP + R 5 Diphosphomevalonate | cytosol | 2.7.4.2 | WP_082393351.1 | -
DPMVD: Diphosphomevalonate decarboxylase | ATP + R 5 Diphosphomevalonate → ADP + CO2 + Isopentenyl diphosphate + Phosphate | cytosol | 4.1.1.33 | WP_082393352.1 | -
MEVK2: Mevalonate kinase  ctp | CTP + R Mevalonate → CDP + H+ + R 5 Phosphomevalonate | cytosol | 2.7.1.36 | WP_054815191.1 | -
MEVK3: Mevalonate kinase  gtp | GTP + R Mevalonate → GDP + H+ + R 5 Phosphomevalonate | cytosol | 2.7.1.36 | WP_054815191.1 | -
MEVK4: Mevalonate kinase  utp | UTP + R Mevalonate → H+ + UDP + R 5 Phosphomevalonate | cytosol | 2.7.1.36 | WP_054815191.1 | -

Genes: WP_082393352.1, WP_054815191.1, WP_082393351.1